Organism: Carnobacterium iners. Proteins placed by automatic annotation (unreviewed entries).

Sub-pathway: L-leucine from 3-methyl-2-oxobutanoate
Step 4 of 4: branched-chain-amino-acid transaminase (EC 2.6.1.42). Genes: SAMN04488700_0742 (A0A1X7MSA9)
  L-isoleucine + 2-oxoglutarate = (S)-3-methyl-2-oxopentanoate + L-glutamate [RHEA:24801]
  L-valine + 2-oxoglutarate = 3-methyl-2-oxobutanoate + L-glutamate [RHEA:24813]
  L-leucine + 2-oxoglutarate = 4-methyl-2-oxopentanoate + L-glutamate [RHEA:18321]

Pathway: L-leucine biosynthesis (amino-acid biosynthesis) in Carnobacterium iners.
